7,8-dihydroneopterin triphosphate biosynthesis in Prochlorococcus marinus subsp. marinus str. CCMP1375

Class: Cofactor biosynthesis. Proteins placed by automatic annotation (unreviewed entries).

Sub-pathway: 7,8-dihydroneopterin triphosphate from GTP
Step 1 of 1: GTP cyclohydrolase I (EC 3.5.4.16). Genes: folE (Pro_1579, Q7VA86), folE (Pro_0537, Q7VD46)
  GTP + H2O = 7,8-dihydroneopterin 3'-triphosphate + formate + H(+) [RHEA:17473]
